EMBL GEMs Alkaliphilus oremlandii OhILAs: Membrane Metabolism
Organism: Alkaliphilus oremlandii OhILAs
9 reactions.
The model file names no subsystems; reactions are grouped by the subsystem or pathway that their identifiers have in BiGG, VMH, KEGG or MetaCyc, so a group may be only a fragment of its pathway.

1. FASm220
   3 H+ + (S)-Methylmalonyl-CoA + 2 Nicotinamide adenine dinucleotide phosphate - reduced + Arachidic acid -> CO2 + Coenzyme A + H2O + 2 Nicotinamide adenine dinucleotide phosphate + Methyl behenic acid  (cytosol)

2. FASm240
   3 H+ + (S)-Methylmalonyl-CoA + 2 Nicotinamide adenine dinucleotide phosphate - reduced + Methyl behenic acid -> CO2 + Coenzyme A + H2O + 2 Nicotinamide adenine dinucleotide phosphate + Dimethyl lignoceric acid  (cytosol)

3. FASm260
   3 H+ + (S)-Methylmalonyl-CoA + 2 Nicotinamide adenine dinucleotide phosphate - reduced + Dimethyl lignoceric acid -> CO2 + Coenzyme A + H2O + 2 Nicotinamide adenine dinucleotide phosphate + Tri-methyl hexacosanoate  (cytosol)

4. FASm280
   3 H+ + (S)-Methylmalonyl-CoA + 2 Nicotinamide adenine dinucleotide phosphate - reduced + Tri-methyl hexacosanoate -> CO2 + Coenzyme A + H2O + 2 Nicotinamide adenine dinucleotide phosphate + Tetra-methyl octacosanoate  (cytosol)

5. PDIMAS
   2 H+ + 2 Tetra-methyl octacosanoate + Phthiocerol A -> 2 H2O + Phthiocerol dimycocerosate A (Mtb)  (cytosol)

6. PREPTHS
   14 H+ + 2 Malonyl-CoA + 2 (S)-Methylmalonyl-CoA + 10 Nicotinamide adenine dinucleotide phosphate - reduced + Eicosanoyl-ACP (n-C20:0) -> 2 CO2 + 4 Coenzyme A + 5 H2O + 10 Nicotinamide adenine dinucleotide phosphate + Phthiocerol precursor bound ACP  (cytosol)

7. PREPHACPH
   H2O + Phthiocerol precursor bound ACP -> Acyl carrier protein + H+ + Phthiocerol precursor  (cytosol)

8. PHTHDLS
   H+ + Phthiocerol precursor -> CO2 + Phthiodolone  (cytosol)

9. PHTHS
   S-Adenosyl-L-methionine + Nicotinamide adenine dinucleotide phosphate - reduced + Phthiodolone -> S-Adenosyl-L-homocysteine + Nicotinamide adenine dinucleotide phosphate + Phthiocerol A  (cytosol)